EMBL GEMs Aestuariibacter aggregatus CGMCC 1 8995: Lysine metabolism
Organism: Aestuariibacter aggregatus CGMCC 1 8995
6 reactions and 7 genes.
The model file names no subsystems; reactions are grouped by the subsystem or pathway that their identifiers have in BiGG, VMH, KEGG or MetaCyc, so a group may be only a fragment of its pathway.

- L-Lysine + O2 -> CO2 + H+ + H2O + 5-Aminopentanamide in the cytosol. Lysine oxygenase (EC 1.13.12.2), encoded by WP_073316586.1.
- H2O + 5-Aminopentanamide -> 5-Aminopentanoate + Ammonia in the cytosol. APENTAMAH (EC 3.5.1.30), encoded by WP_073321791.1.
- 2-Oxoglutarate + 5-Aminopentanoate <-> L-Glutamate + 5-Oxopentanoate in the cytosol. 5-aminopentanoate:2-oxoglutarate aminotransferase (EC 2.6.1.48), encoded by WP_084526739.1.
- H2O + NAD+ + 5-Oxopentanoate -> 2 H+ + NADH + Glutarate in the cytosol. Glutarate-semialdehyde:NAD+ oxidoreductase (EC 1.2.1.20), encoded by WP_073317686.1 or WP_073321127.1.
- ATP + CoA + Glutarate -> ADP + Phosphate + Glutaryl-CoA in the cytosol. Glutaryl-CoA synthetase (EC 6.2.1.6), encoded by WP_073321310.1.
- FAD + H+ + Glutaryl-CoA -> Crotonoyl-CoA + CO2 + FADH2 in the cytosol. Glutaryl-CoA dehydrogenase (citosol) (EC 1.3.99.7), encoded by WP_073320677.1.

Genes: WP_073321791.1, WP_084526739.1, WP_073321310.1, WP_073320677.1, WP_073316586.1, WP_073317686.1, WP_073321127.1